Polypeptide chain elongation in Thauera linaloolentis 47Lol = DSM 12138

Class: Protein biosynthesis. Proteins placed by automatic annotation (unreviewed entries).

Other members. Genes: efp (C666_15025, N6Z0C6)
